L-cysteine biosynthesis in Myotis brandtii

Class: Amino-acid biosynthesis. Proteins placed by automatic annotation (unreviewed entries).

Sub-pathway: L-cysteine from L-homocysteine and L-serine
Step 1 of 2: cystathionine beta-synthase (EC 4.2.1.22). Genes: D623_10016560 (S7NSY2)
  L-homocysteine + L-serine = L,L-cystathionine + H2O [RHEA:10112]
Step 2 of 2: cystathionine gamma-lyase (EC 4.4.1.1); homocysteine desulfhydrase (EC 4.4.1.2). Genes: D623_10032400 (S7N2N8)
  L,L-cystathionine + H2O = 2-oxobutanoate + L-cysteine + NH4(+) [RHEA:14005]
  L-cysteine + H2O = hydrogen sulfide + pyruvate + NH4(+) + H(+) [RHEA:24931]
  L-homocysteine + H2O = 2-oxobutanoate + hydrogen sulfide + NH4(+) + H(+) [RHEA:14501]
  L-homoserine = 2-oxobutanoate + NH4(+) [RHEA:24923]
  L-selenocystathionine + H2O = L-selenocysteine + 2-oxobutanoate + NH4(+) [RHEA:31151]
